Sulfur metabolism in Actinomycetospora chiangmaiensis DSM 45062
Subsystem of EMBL GEMs Actinomycetospora chiangmaiensis DSM 45062, a genome-scale metabolic model of Actinomycetospora chiangmaiensis DSM 45062. It holds 5 reactions and 4 genes.
The model file names no subsystems; reactions are grouped by the subsystem or pathway that their identifiers have in BiGG, VMH, KEGG or MetaCyc, so a group may be only a fragment of its pathway.

- Reduced FMN + O2 + Taurine → Aminoacetaldehyde + FMN + H+ + H2O + Sulfite in the cytosol. FMNH2 dependent monooxygenase, encoded by WP_018335499.1.
- Aminoacetaldehyde + H2O + NAD+ → Glycine + 2 H+ + NADH in the cytosol. Aminoacetaldehyde oxidation, encoded by WP_018333199.1.
- H2O + Bimane conjugated mycothiol (mtb) → 1D-myo-inositol 2-deoxy-D-glucopyranoside + Acetyl-cystine-bimane in the cytosol. MSHAMID, encoded by WP_018335306.1.
- Acetyl-CoA + Cys-1D-myo-inositol 2-deoxy-D-glucopyranoside → CoA + Mycothiol (reduced) in the cytosol. Mycothiol synthase, encoded by WP_018330595.1.
- 3 H2O + 3 NADP+ + Methanethiol ⇌ 4 H+ + Methanesulfonate + 3 NADPH in the cytosol. Metanesulfonate reductase  NADPH2 (EC 1.8.2.2), no gene assigned.

Genes: WP_018333199.1, WP_018335499.1, WP_018335306.1, WP_018330595.1